One subsystem of AGORA2 Paeniclostridium sordellii AM370, a genome-scale metabolic model of Paeniclostridium sordellii AM370, version 2.01: 81 reactions and 8 genes.
Reactions are grouped by the subsystem they have in other AGORA2 strains.

1. 3-oxoacyl-[acyl-carrier-protein] synthase (n-C10:0), EC 2.3.1.41
   H+ + Malonyl-[acyl-carrier protein] + Octanoyl-ACP (n-C8:0ACP) → 3-Oxodecanoyl-[acyl-carrier protein] + acyl carrier protein + CO2  (cytoplasm)
   Genes: Paeniclostridium_sordellii_AM370__.RAST.CDS.2860 and Paeniclostridium_sordellii_AM370__.RAST.CDS.2865

2. 3-oxoacyl-[acyl-carrier-protein] reductase (n-C10:0), EC 1.1.1.100
   3-Oxodecanoyl-[acyl-carrier protein] + H+ + NADPH ⇌ (R)-3-Hydroxydecanoyl-[acyl-carrier protein] + NADP+  (cytoplasm)
   Genes: Paeniclostridium_sordellii_AM370__.RAST.CDS.2075 or Paeniclostridium_sordellii_AM370__.RAST.CDS.2032 or Paeniclostridium_sordellii_AM370__.RAST.CDS.992 or Paeniclostridium_sordellii_AM370__.RAST.CDS.2173 or Paeniclostridium_sordellii_AM370__.RAST.CDS.2247 or Paeniclostridium_sordellii_AM370__.RAST.CDS.2862

3. 10-methyl-undecanoyl-ACPmalonyl-[acyl-carrier-protein] C-acyltransferase (decarboxylating), EC 2.3.1.41
   10-methyl-undecanoyl-ACP + H+ + Malonyl-[acyl-carrier protein] → 12-methyl-3-oxo-tridecanoyl-ACP + acyl carrier protein + CO2  (cytoplasm)
   Genes: Paeniclostridium_sordellii_AM370__.RAST.CDS.2860 and Paeniclostridium_sordellii_AM370__.RAST.CDS.2865

4. 12-methyl-3-oxo-tridecanoyl-ACPNADP+ oxidoreductase, EC 1.1.1.100
   12-methyl-3-oxo-tridecanoyl-ACP + H+ + NADPH ⇌ 12-methyl-3-hydroxy-tridecanoyl-ACP + NADP+  (cytoplasm)
   Genes: Paeniclostridium_sordellii_AM370__.RAST.CDS.2032 or Paeniclostridium_sordellii_AM370__.RAST.CDS.2075 or Paeniclostridium_sordellii_AM370__.RAST.CDS.992 or Paeniclostridium_sordellii_AM370__.RAST.CDS.2862 or Paeniclostridium_sordellii_AM370__.RAST.CDS.2247 or Paeniclostridium_sordellii_AM370__.RAST.CDS.2173

5. 3-oxoacyl-[acyl-carrier-protein] synthase (n-C12:0), EC 2.3.1.41
   Decanoyl-ACP (n-C10:0ACP) + H+ + Malonyl-[acyl-carrier protein] → 3-Oxododecanoyl-[acyl-carrier protein] + acyl carrier protein + CO2  (cytoplasm)
   Genes: Paeniclostridium_sordellii_AM370__.RAST.CDS.2865 and Paeniclostridium_sordellii_AM370__.RAST.CDS.2860

6. 3-oxoacyl-[acyl-carrier-protein] reductase (n-C12:0), EC 1.1.1.100
   3-Oxododecanoyl-[acyl-carrier protein] + H+ + NADPH ⇌ (R)-3-Hydroxydodecanoyl-[acyl-carrier protein] + NADP+  (cytoplasm)
   Genes: Paeniclostridium_sordellii_AM370__.RAST.CDS.992 or Paeniclostridium_sordellii_AM370__.RAST.CDS.2075 or Paeniclostridium_sordellii_AM370__.RAST.CDS.2032 or Paeniclostridium_sordellii_AM370__.RAST.CDS.2247 or Paeniclostridium_sordellii_AM370__.RAST.CDS.2862 or Paeniclostridium_sordellii_AM370__.RAST.CDS.2173

7. 12-methyl-tridecanoyl-ACPmalonyl-[acyl-carrier-protein] C-acyltransferase (decarboxylating), EC 2.3.1.41
   12-methyl-tridecanoyl-ACP + H+ + Malonyl-[acyl-carrier protein] → 14-methyl-3-oxo-pentadecanoyl-ACP + acyl carrier protein + CO2  (cytoplasm)
   Genes: Paeniclostridium_sordellii_AM370__.RAST.CDS.2860 and Paeniclostridium_sordellii_AM370__.RAST.CDS.2865

8. 14-methyl-3-oxo-pentadecanoyl-ACPNADP+ oxidoreductase, EC 1.1.1.100
   14-methyl-3-oxo-pentadecanoyl-ACP + H+ + NADPH ⇌ 14-methyl-3-hydroxy-pentadecanoyl-ACP + NADP+  (cytoplasm)
   Genes: Paeniclostridium_sordellii_AM370__.RAST.CDS.2075 or Paeniclostridium_sordellii_AM370__.RAST.CDS.992 or Paeniclostridium_sordellii_AM370__.RAST.CDS.2032 or Paeniclostridium_sordellii_AM370__.RAST.CDS.2173 or Paeniclostridium_sordellii_AM370__.RAST.CDS.2862 or Paeniclostridium_sordellii_AM370__.RAST.CDS.2247

9. 3-oxoacyl-[acyl-carrier-protein] synthase (n-C14:0), EC 2.3.1.41
   Dodecanoyl-ACP (n-C12:0ACP) + H+ + Malonyl-[acyl-carrier protein] → 3-Oxotetradecanoyl-[acyl-carrier protein] + acyl carrier protein + CO2  (cytoplasm)
   Genes: Paeniclostridium_sordellii_AM370__.RAST.CDS.2860 and Paeniclostridium_sordellii_AM370__.RAST.CDS.2865

10. 3-oxoacyl-[acyl-carrier-protein] reductase (n-C14:0), EC 1.1.1.100
   3-Oxotetradecanoyl-[acyl-carrier protein] + H+ + NADPH ⇌ (R)-3-Hydroxytetradecanoyl-[acyl-carrier protein] + NADP+  (cytoplasm)
   Genes: Paeniclostridium_sordellii_AM370__.RAST.CDS.992 or Paeniclostridium_sordellii_AM370__.RAST.CDS.2075 or Paeniclostridium_sordellii_AM370__.RAST.CDS.2032 or Paeniclostridium_sordellii_AM370__.RAST.CDS.2247 or Paeniclostridium_sordellii_AM370__.RAST.CDS.2862 or Paeniclostridium_sordellii_AM370__.RAST.CDS.2173

11. 3-oxoacyl-[acyl-carrier-protein] synthase (n-C16:0), EC 2.3.1.41
   H+ + Malonyl-[acyl-carrier protein] + Myristoyl-ACP (n-C14:0ACP) → 3-Oxohexadecanoyl-[acyl-carrier protein] + acyl carrier protein + CO2  (cytoplasm)
   Genes: Paeniclostridium_sordellii_AM370__.RAST.CDS.2865 and Paeniclostridium_sordellii_AM370__.RAST.CDS.2860

12. 3-oxoacyl-[acyl-carrier-protein] reductase (n-C16:0), EC 1.1.1.100
   3-Oxohexadecanoyl-[acyl-carrier protein] + H+ + NADPH ⇌ R-3-hydroxypalmitoyl-[acyl-carrier protein] + NADP+  (cytoplasm)
   Genes: Paeniclostridium_sordellii_AM370__.RAST.CDS.2247 or Paeniclostridium_sordellii_AM370__.RAST.CDS.2862 or Paeniclostridium_sordellii_AM370__.RAST.CDS.2173 or Paeniclostridium_sordellii_AM370__.RAST.CDS.2032 or Paeniclostridium_sordellii_AM370__.RAST.CDS.2075 or Paeniclostridium_sordellii_AM370__.RAST.CDS.992

13. 3-oxoacyl-[acyl-carrier-protein] synthase (n-C18:0), EC 2.3.1.41
   H+ + Malonyl-[acyl-carrier protein] + Palmitoyl-ACP (n-C16:0ACP) → 3-Oxooctadecanoyl-[acyl-carrier protein] + acyl carrier protein + CO2  (cytoplasm)
   Genes: Paeniclostridium_sordellii_AM370__.RAST.CDS.2865 and Paeniclostridium_sordellii_AM370__.RAST.CDS.2860

14. 3-oxoacyl-[acyl-carrier-protein] reductase (n-C18:0), EC 1.1.1.100
   3-Oxooctadecanoyl-[acyl-carrier protein] + H+ + NADPH ⇌ (R)-3-Hydroxyoctadecanoyl-[acyl-carrier protein] + NADP+  (cytoplasm)
   Genes: Paeniclostridium_sordellii_AM370__.RAST.CDS.2173 or Paeniclostridium_sordellii_AM370__.RAST.CDS.2862 or Paeniclostridium_sordellii_AM370__.RAST.CDS.2247 or Paeniclostridium_sordellii_AM370__.RAST.CDS.2032 or Paeniclostridium_sordellii_AM370__.RAST.CDS.2075 or Paeniclostridium_sordellii_AM370__.RAST.CDS.992

15. 2-methylpropionyl-ACPmalonyl-[acyl-carrier-protein] C-acyltransferase (decarboxylating), EC 2.3.1.41
   2-methylpropionyl-ACP,isobutyryl-ACP + H+ + Malonyl-[acyl-carrier protein] → 4-methyl-3-oxo-pentanoyl-ACP + acyl carrier protein + CO2  (cytoplasm)
   Genes: Paeniclostridium_sordellii_AM370__.RAST.CDS.2860 and Paeniclostridium_sordellii_AM370__.RAST.CDS.2865

16. 4-methyl-3-oxo-pentanoyl-ACPNADP+ oxidoreductase, EC 1.1.1.100
   4-methyl-3-oxo-pentanoyl-ACP + H+ + NADPH ⇌ 4-methyl-3-hydroxy-pentanoyl-ACP + NADP+  (cytoplasm)
   Genes: Paeniclostridium_sordellii_AM370__.RAST.CDS.2247 or Paeniclostridium_sordellii_AM370__.RAST.CDS.2862 or Paeniclostridium_sordellii_AM370__.RAST.CDS.2173 or Paeniclostridium_sordellii_AM370__.RAST.CDS.2075 or Paeniclostridium_sordellii_AM370__.RAST.CDS.2032 or Paeniclostridium_sordellii_AM370__.RAST.CDS.992

17. 3-methylbutanoyl-ACPmalonyl-[acyl-carrier-protein] C-acyltransferase (decarboxylating), EC 2.3.1.41
   3-methylbutanoyl-ACP,isovaleryl-ACP + H+ + Malonyl-[acyl-carrier protein] → 5-methyl-3-oxo-hexanoyl-ACP + acyl carrier protein + CO2  (cytoplasm)
   Genes: Paeniclostridium_sordellii_AM370__.RAST.CDS.2860 and Paeniclostridium_sordellii_AM370__.RAST.CDS.2865

18. 5-methyl-3-oxo-hexanoyl-ACPNADP+ oxidoreductase, EC 1.1.1.100
   5-methyl-3-oxo-hexanoyl-ACP + H+ + NADPH ⇌ 5-methyl-3-hydroxy-hexanoyl-ACP + NADP+  (cytoplasm)
   Genes: Paeniclostridium_sordellii_AM370__.RAST.CDS.2032 or Paeniclostridium_sordellii_AM370__.RAST.CDS.2075 or Paeniclostridium_sordellii_AM370__.RAST.CDS.992 or Paeniclostridium_sordellii_AM370__.RAST.CDS.2173 or Paeniclostridium_sordellii_AM370__.RAST.CDS.2862 or Paeniclostridium_sordellii_AM370__.RAST.CDS.2247

19. 5-methyl-3-hydroxy-hexanoyl-ACP hydro-lyase, EC 4.2.1.59
   5-methyl-3-hydroxy-hexanoyl-ACP → 5-methyl-trans-hex-2-enoyl-ACP + H2O  (cytoplasm)

20. 5mthex2eACP[c][e]:nad[c]P+ oxidoreductase (A-specific), EC 1.3.1.10
   5-methyl-trans-hex-2-enoyl-ACP + H+ + NADPH → 5-methyl-hexanoyl-ACP + NADP+  (cytoplasm)

21. 5-methyl-hexanoyl-ACPmalonyl-[acyl-carrier-protein] C-acyltransferase (decarboxylating), EC 2.3.1.41
   5-methyl-hexanoyl-ACP + H+ + Malonyl-[acyl-carrier protein] → 7-methyl-3-oxo-octanoyl-ACP + acyl carrier protein + CO2  (cytoplasm)
   Genes: Paeniclostridium_sordellii_AM370__.RAST.CDS.2865 and Paeniclostridium_sordellii_AM370__.RAST.CDS.2860

22. 7-methyl-3-oxo-octanoyl-ACPNADP+ oxidoreductase, EC 1.1.1.100
   7-methyl-3-oxo-octanoyl-ACP + H+ + NADPH ⇌ 7-methyl-3-hydroxy-octanoyl-ACP + NADP+  (cytoplasm)
   Genes: Paeniclostridium_sordellii_AM370__.RAST.CDS.2173 or Paeniclostridium_sordellii_AM370__.RAST.CDS.2862 or Paeniclostridium_sordellii_AM370__.RAST.CDS.2247 or Paeniclostridium_sordellii_AM370__.RAST.CDS.992 or Paeniclostridium_sordellii_AM370__.RAST.CDS.2075 or Paeniclostridium_sordellii_AM370__.RAST.CDS.2032

23. 7-methyl-3-hydroxy-octanoyl-ACP hydro-lyase, EC 4.2.1.59
   7-methyl-3-hydroxy-octanoyl-ACP → 7-methyl-trans-oct-2-enoyl-ACP + H2O  (cytoplasm)

24. 7mtoct2eACP[c][e]:nad[c]P+ oxidoreductase (A-specific), EC 1.3.1.10
   7-methyl-trans-oct-2-enoyl-ACP + H+ + NADPH → 7-methyl-octanoyl-ACP + NADP+  (cytoplasm)

25. 7-methyl-octanoyl-ACPmalonyl-[acyl-carrier-protein] C-acyltransferase (decarboxylating), EC 2.3.1.41
   7-methyl-octanoyl-ACP + H+ + Malonyl-[acyl-carrier protein] → 9-methyl-3-oxo-decanoyl-ACP + acyl carrier protein + CO2  (cytoplasm)
   Genes: Paeniclostridium_sordellii_AM370__.RAST.CDS.2860 and Paeniclostridium_sordellii_AM370__.RAST.CDS.2865

26. 9-methyl-3-oxo-decanoyl-ACPNADP+ oxidoreductase, EC 1.1.1.100
   9-methyl-3-oxo-decanoyl-ACP + H+ + NADPH ⇌ 9-methyl-3-hydroxy-decanoyl-ACP + NADP+  (cytoplasm)
   Genes: Paeniclostridium_sordellii_AM370__.RAST.CDS.2862 or Paeniclostridium_sordellii_AM370__.RAST.CDS.2247 or Paeniclostridium_sordellii_AM370__.RAST.CDS.2173 or Paeniclostridium_sordellii_AM370__.RAST.CDS.2032 or Paeniclostridium_sordellii_AM370__.RAST.CDS.2075 or Paeniclostridium_sordellii_AM370__.RAST.CDS.992

27. 9-methyl-3-hydroxy-decanoyl-ACP hydro-lyase, EC 4.2.1.59
   9-methyl-3-hydroxy-decanoyl-ACP → 9-methyl-trans-dec-2-enoyl-ACP + H2O  (cytoplasm)

28. 9mtdec2eACP[c][e]:nad[c]P+ oxidoreductase (A-specific, EC 1.3.1.10
   9-methyl-trans-dec-2-enoyl-ACP + H+ + NADPH → 9-methyl-decanoyl-ACP + NADP+  (cytoplasm)

29. 9-methyl-decanoyl-ACPmalonyl-[acyl-carrier-protein] C-acyltransferase (decarboxylating), EC 2.3.1.41
   9-methyl-decanoyl-ACP + H+ + Malonyl-[acyl-carrier protein] → 11-methyl-3-oxo-dodecanoyl-ACP + acyl carrier protein + CO2  (cytoplasm)
   Genes: Paeniclostridium_sordellii_AM370__.RAST.CDS.2860 and Paeniclostridium_sordellii_AM370__.RAST.CDS.2865

30. 11-methyl-3-oxo-dodecanoyl-ACPNADP+ oxidoreductase, EC 1.1.1.100
   11-methyl-3-oxo-dodecanoyl-ACP + H+ + NADPH ⇌ 11-methyl-3-hydroxy-dodecanoyl-ACP + NADP+  (cytoplasm)
   Genes: Paeniclostridium_sordellii_AM370__.RAST.CDS.2173 or Paeniclostridium_sordellii_AM370__.RAST.CDS.2862 or Paeniclostridium_sordellii_AM370__.RAST.CDS.2247 or Paeniclostridium_sordellii_AM370__.RAST.CDS.2075 or Paeniclostridium_sordellii_AM370__.RAST.CDS.2032 or Paeniclostridium_sordellii_AM370__.RAST.CDS.992

31. 11-methyl-3-hydroxy-dodecanoyl-ACP hydro-lyase, EC 4.2.1.59
   11-methyl-3-hydroxy-dodecanoyl-ACP → 11-methyl-trans-dodec-2-enoyl-ACP + H2O  (cytoplasm)

32. 11mtddec2eACP[c][e]:nad[c]P+ oxidoreductase (A-specific), EC 1.3.1.10
   11-methyl-trans-dodec-2-enoyl-ACP + H+ + NADPH → 11-methyl-dodecanoyl-ACP + NADP+  (cytoplasm)

33. 11-methyl-dodecanoyl-ACPmalonyl-[acyl-carrier-protein] C-acyltransferase (decarboxylating), EC 2.3.1.41
   11-methyl-dodecanoyl-ACP + H+ + Malonyl-[acyl-carrier protein] → 13-methyl-3-oxo-tetra-decanoyl-ACP + acyl carrier protein + CO2  (cytoplasm)
   Genes: Paeniclostridium_sordellii_AM370__.RAST.CDS.2860 and Paeniclostridium_sordellii_AM370__.RAST.CDS.2865

34. 13-methyl-3-oxo-tetra-decanoyl-ACPNADP+ oxidoreductase, EC 1.1.1.100
   13-methyl-3-oxo-tetra-decanoyl-ACP + H+ + NADPH ⇌ 13-methyl-3-hydroxy-tetra-decanoyl-ACP + NADP+  (cytoplasm)
   Genes: Paeniclostridium_sordellii_AM370__.RAST.CDS.2032 or Paeniclostridium_sordellii_AM370__.RAST.CDS.2075 or Paeniclostridium_sordellii_AM370__.RAST.CDS.992 or Paeniclostridium_sordellii_AM370__.RAST.CDS.2247 or Paeniclostridium_sordellii_AM370__.RAST.CDS.2862 or Paeniclostridium_sordellii_AM370__.RAST.CDS.2173

35. 13-methyl-3-hydroxy-tetra-decanoyl-ACP hydro-lyase, EC 4.2.1.59
   13-methyl-3-hydroxy-tetra-decanoyl-ACP → 13-methyl-trans-tetra-dec-2-enoyl-ACP + H2O  (cytoplasm)

36. 13mtmrs2eACP[c][e]:nad[c]P+ oxidoreductase (A-specific), EC 1.3.1.10
   13-methyl-trans-tetra-dec-2-enoyl-ACP + H+ + NADPH → 13-methyl-tetra-decanoyl-ACP + NADP+  (cytoplasm)

37. 13-methyl-tetra-decanoyl-ACPmalonyl-[acyl-carrier-protein] C-acyltransferase (decarboxylating), EC 2.3.1.41
   13-methyl-tetra-decanoyl-ACP + H+ + Malonyl-[acyl-carrier protein] → 15-methyl-3-oxo-hexa-decanoyl-ACP + acyl carrier protein + CO2  (cytoplasm)
   Genes: Paeniclostridium_sordellii_AM370__.RAST.CDS.2865 and Paeniclostridium_sordellii_AM370__.RAST.CDS.2860

38. 15-methyl-3-oxo-hexa-decanoyl-ACPNADP+ oxidoreductase, EC 1.1.1.100
   15-methyl-3-oxo-hexa-decanoyl-ACP + H+ + NADPH ⇌ 15-methyl-3-hydroxy-hexa-decanoyl-ACP + NADP+  (cytoplasm)
   Genes: Paeniclostridium_sordellii_AM370__.RAST.CDS.992 or Paeniclostridium_sordellii_AM370__.RAST.CDS.2075 or Paeniclostridium_sordellii_AM370__.RAST.CDS.2032 or Paeniclostridium_sordellii_AM370__.RAST.CDS.2173 or Paeniclostridium_sordellii_AM370__.RAST.CDS.2862 or Paeniclostridium_sordellii_AM370__.RAST.CDS.2247

39. 15-methyl-3-hydroxy-hexa-decanoyl-ACP hydro-lyase, EC 4.2.1.59
   15-methyl-3-hydroxy-hexa-decanoyl-ACP → 15-methyl-trans-hexa-dec-2-enoyl-ACP + H2O  (cytoplasm)

40. 15mtpalm2eACP[c][e]:nad[c]P+ oxidoreductase (A-specific), EC 1.3.1.10
   15-methyl-trans-hexa-dec-2-enoyl-ACP + H+ + NADPH → 15-methyl-hexa-decanoyl-ACP + NADP+  (cytoplasm)

41. 4-methyl-3-oxo-hexanoyl-ACPmalonyl-[acyl-carrier-protein] C-acyltransferase (decarboxylating), EC 2.3.1.41
   2-methylbutanoyl-ACP,2-methylbutyryl-ACP + H+ + Malonyl-[acyl-carrier protein] → 4-methyl-3-oxo-hexanoyl-ACP + acyl carrier protein + CO2  (cytoplasm)
   Genes: Paeniclostridium_sordellii_AM370__.RAST.CDS.2860 and Paeniclostridium_sordellii_AM370__.RAST.CDS.2865

42. 4-methyl-3-oxo-hexanoyl-ACPNADP+ oxidoreductase, EC 1.1.1.100
   4-methyl-3-oxo-hexanoyl-ACP + H+ + NADPH ⇌ 4-methyl-3-hydroxy-hexanoyl-ACP + NADP+  (cytoplasm)
   Genes: Paeniclostridium_sordellii_AM370__.RAST.CDS.2173 or Paeniclostridium_sordellii_AM370__.RAST.CDS.2862 or Paeniclostridium_sordellii_AM370__.RAST.CDS.2247 or Paeniclostridium_sordellii_AM370__.RAST.CDS.992 or Paeniclostridium_sordellii_AM370__.RAST.CDS.2075 or Paeniclostridium_sordellii_AM370__.RAST.CDS.2032

43. 4-methyl-3-hydroxy-hexanoyl-ACP hydro-lyase, EC 4.2.1.59
   4-methyl-3-hydroxy-hexanoyl-ACP → 4-methyl-trans-hex-2-enoyl-ACP + H2O  (cytoplasm)

44. 4mthex2eACP[c][e]:nad[c]P+ oxidoreductase (A-specific), EC 1.3.1.10
   4-methyl-trans-hex-2-enoyl-ACP + H+ + NADPH → 4-methyl-hexanoyl-ACP + NADP+  (cytoplasm)

45. 4-methyl-hexanoyl-ACPmalonyl-[acyl-carrier-protein] C-acyltransferase (decarboxylating), EC 2.3.1.41
   4-methyl-hexanoyl-ACP + H+ + Malonyl-[acyl-carrier protein] → 6-methyl-3-oxo-octanoyl-ACP + acyl carrier protein + CO2  (cytoplasm)
   Genes: Paeniclostridium_sordellii_AM370__.RAST.CDS.2860 and Paeniclostridium_sordellii_AM370__.RAST.CDS.2865

46. 6-methyl-3-oxo-octanoyl-ACPNADP+ oxidoreductase, EC 1.1.1.100
   6-methyl-3-oxo-octanoyl-ACP + H+ + NADPH ⇌ 6-methyl-3-hydroxy-octanoyl-ACP + NADP+  (cytoplasm)
   Genes: Paeniclostridium_sordellii_AM370__.RAST.CDS.2032 or Paeniclostridium_sordellii_AM370__.RAST.CDS.2075 or Paeniclostridium_sordellii_AM370__.RAST.CDS.992 or Paeniclostridium_sordellii_AM370__.RAST.CDS.2173 or Paeniclostridium_sordellii_AM370__.RAST.CDS.2247 or Paeniclostridium_sordellii_AM370__.RAST.CDS.2862

47. 6-methyl-3-hydroxy-octanoyl-ACP hydro-lyase, EC 4.2.1.59
   6-methyl-3-hydroxy-octanoyl-ACP → 6-methyl-trans-oct-2-enoyl-ACP + H2O  (cytoplasm)

48. 6mtoct2eACP[c][e]:nad[c]P+ oxidoreductase (A-specific), EC 1.3.1.10
   6-methyl-trans-oct-2-enoyl-ACP + H+ + NADPH → 6-methyl-octanoyl-ACP + NADP+  (cytoplasm)

49. 6-methyl-octanoyl-ACPmalonyl-[acyl-carrier-protein] C-acyltransferase (decarboxylating), EC 2.3.1.41
   6-methyl-octanoyl-ACP + H+ + Malonyl-[acyl-carrier protein] → 8-methyl-3-oxo-decanoyl-ACP + acyl carrier protein + CO2  (cytoplasm)
   Genes: Paeniclostridium_sordellii_AM370__.RAST.CDS.2860 and Paeniclostridium_sordellii_AM370__.RAST.CDS.2865

50. 8-methyl-3-oxo-decanoyl-ACPNADP+ oxidoreductase, EC 1.1.1.100
   8-methyl-3-oxo-decanoyl-ACP + H+ + NADPH ⇌ 8-methyl-3-hydroxy-decanoyl-ACP + NADP+  (cytoplasm)
   Genes: Paeniclostridium_sordellii_AM370__.RAST.CDS.992 or Paeniclostridium_sordellii_AM370__.RAST.CDS.2075 or Paeniclostridium_sordellii_AM370__.RAST.CDS.2032 or Paeniclostridium_sordellii_AM370__.RAST.CDS.2247 or Paeniclostridium_sordellii_AM370__.RAST.CDS.2862 or Paeniclostridium_sordellii_AM370__.RAST.CDS.2173

51. 8-methyl-3-hydroxy-decanoyl-ACP hydro-lyase, EC 4.2.1.59
   8-methyl-3-hydroxy-decanoyl-ACP → 8-methyl-trans-dec-2-enoyl-ACP + H2O  (cytoplasm)

52. 8mtdec2eACP[c][e]:nad[c]P+ oxidoreductase (A-specific), EC 1.3.1.10
   8-methyl-trans-dec-2-enoyl-ACP + H+ + NADPH → 8-methyl-decanoyl-ACP + NADP+  (cytoplasm)

53. 8-methyl-decanoyl-ACPmalonyl-[acyl-carrier-protein] C-acyltransferase (decarboxylating), EC 2.3.1.41
   8-methyl-decanoyl-ACP + H+ + Malonyl-[acyl-carrier protein] → 10-methyl-3-oxo-dodecanoyl-ACP + acyl carrier protein + CO2  (cytoplasm)
   Genes: Paeniclostridium_sordellii_AM370__.RAST.CDS.2860 and Paeniclostridium_sordellii_AM370__.RAST.CDS.2865

54. 10-methyl-3-oxo-dodecanoyl-ACPNADP+ oxidoreductase, EC 1.1.1.100
   10-methyl-3-oxo-dodecanoyl-ACP + H+ + NADPH ⇌ 10-methyl-3-hydroxy-dodecanoyl-ACP + NADP+  (cytoplasm)
   Genes: Paeniclostridium_sordellii_AM370__.RAST.CDS.2173 or Paeniclostridium_sordellii_AM370__.RAST.CDS.2862 or Paeniclostridium_sordellii_AM370__.RAST.CDS.2247 or Paeniclostridium_sordellii_AM370__.RAST.CDS.2075 or Paeniclostridium_sordellii_AM370__.RAST.CDS.2032 or Paeniclostridium_sordellii_AM370__.RAST.CDS.992

55. 10-methyl-3-hydroxy-dodecanoyl-ACP hydro-lyase, EC 4.2.1.59
   10-methyl-3-hydroxy-dodecanoyl-ACP → 10-methyl-trans-dodec-2-enoyl-ACP + H2O  (cytoplasm)

56. 10mtddec2eACP[c][e]:nad[c]P+ oxidoreductase (A-specific), EC 1.3.1.10
   10-methyl-trans-dodec-2-enoyl-ACP + H+ + NADPH → 10-methyl-dodecanoyl-ACP + NADP+  (cytoplasm)

57. 10-methyl-dodecanoyl-ACPmalonyl-[acyl-carrier-protein] C-acyltransferase (decarboxylating), EC 2.3.1.41
   10-methyl-dodecanoyl-ACP + H+ + Malonyl-[acyl-carrier protein] → 12-methyl-3-oxo-tetra-decanoyl-ACP + acyl carrier protein + CO2  (cytoplasm)
   Genes: Paeniclostridium_sordellii_AM370__.RAST.CDS.2860 and Paeniclostridium_sordellii_AM370__.RAST.CDS.2865

58. 12-methyl-3-oxo-tetra-decanoyl-ACPNADP+ oxidoreductase, EC 1.1.1.100
   12-methyl-3-oxo-tetra-decanoyl-ACP + H+ + NADPH ⇌ 12-methyl-3-hydroxy-tetra-decanoyl-ACP + NADP+  (cytoplasm)
   Genes: Paeniclostridium_sordellii_AM370__.RAST.CDS.992 or Paeniclostridium_sordellii_AM370__.RAST.CDS.2075 or Paeniclostridium_sordellii_AM370__.RAST.CDS.2032 or Paeniclostridium_sordellii_AM370__.RAST.CDS.2862 or Paeniclostridium_sordellii_AM370__.RAST.CDS.2247 or Paeniclostridium_sordellii_AM370__.RAST.CDS.2173

59. 12-methyl-3-hydroxy-tetra-decanoyl-ACP hydro-lyase, EC 4.2.1.59
   12-methyl-3-hydroxy-tetra-decanoyl-ACP → 12-methyl-trans-tetra-dec-2-enoyl-ACP + H2O  (cytoplasm)

60. 12mtmrs2eACP[c][e]:nad[c]P+ oxidoreductase (A-specific), EC 1.3.1.10
   12-methyl-trans-tetra-dec-2-enoyl-ACP + H+ + NADPH → 12-methyl-tetra-decanoyl-ACP + NADP+  (cytoplasm)

61. 12-methyl-tetra-decanoyl-ACPmalonyl-[acyl-carrier-protein] C-acyltransferase (decarboxylating), EC 2.3.1.41
   12-methyl-tetra-decanoyl-ACP + H+ + Malonyl-[acyl-carrier protein] → 14-methyl-3-oxo-hexa-decanoyl-ACP + acyl carrier protein + CO2  (cytoplasm)
   Genes: Paeniclostridium_sordellii_AM370__.RAST.CDS.2860 and Paeniclostridium_sordellii_AM370__.RAST.CDS.2865

62. 14-methyl-3-oxo-hexa-decanoyl-ACPNADP+ oxidoreductase, EC 1.1.1.100
   14-methyl-3-oxo-hexa-decanoyl-ACP + H+ + NADPH ⇌ 14-methyl-3-hydroxy-hexa-decanoyl-ACP + NADP+  (cytoplasm)
   Genes: Paeniclostridium_sordellii_AM370__.RAST.CDS.2247 or Paeniclostridium_sordellii_AM370__.RAST.CDS.2862 or Paeniclostridium_sordellii_AM370__.RAST.CDS.2173 or Paeniclostridium_sordellii_AM370__.RAST.CDS.2075 or Paeniclostridium_sordellii_AM370__.RAST.CDS.2032 or Paeniclostridium_sordellii_AM370__.RAST.CDS.992

63. 14-methyl-3-hydroxy-hexa-decanoyl-ACP hydro-lyase, EC 4.2.1.59
   14-methyl-3-hydroxy-hexa-decanoyl-ACP → 14-methyl-trans-hexa-dec-2-enoyl-ACP + H2O  (cytoplasm)

64. 14mtpalm2eACP[c][e]:nad[c]P+ oxidoreductase (A-specific), EC 1.3.1.10
   14-methyl-trans-hexa-dec-2-enoyl-ACP + H+ + NADPH → 14-methyl-hexa-decanoyl-ACP + NADP+  (cytoplasm)

65. 4-methyl-pentanoyl-ACPmalonyl-[acyl-carrier-protein] C-acyltransferase (decarboxylating), EC 2.3.1.41
   4-methyl-pentanoyl-ACP + H+ + Malonyl-[acyl-carrier protein] → 6-methyl-3-oxo-heptanoyl-ACP + acyl carrier protein + CO2  (cytoplasm)
   Genes: Paeniclostridium_sordellii_AM370__.RAST.CDS.2865 and Paeniclostridium_sordellii_AM370__.RAST.CDS.2860

66. 6-methyl-3-oxo-heptanoyl-ACPNADP+ oxidoreductase, EC 1.1.1.100
   6-methyl-3-oxo-heptanoyl-ACP + H+ + NADPH ⇌ 6-methyl-3-hydroxy-heptanoyl-ACP + NADP+  (cytoplasm)
   Genes: Paeniclostridium_sordellii_AM370__.RAST.CDS.2075 or Paeniclostridium_sordellii_AM370__.RAST.CDS.2032 or Paeniclostridium_sordellii_AM370__.RAST.CDS.992 or Paeniclostridium_sordellii_AM370__.RAST.CDS.2247 or Paeniclostridium_sordellii_AM370__.RAST.CDS.2862 or Paeniclostridium_sordellii_AM370__.RAST.CDS.2173

67. 3-oxoacyl-[acyl-carrier-protein] synthase (n-C6:0), EC 2.3.1.41
   Butyryl-ACP (n-C4:0ACP) + H+ + Malonyl-[acyl-carrier protein] → 3-Oxohexanoyl-[acyl-carrier protein] + acyl carrier protein + CO2  (cytoplasm)
   Genes: Paeniclostridium_sordellii_AM370__.RAST.CDS.2865 and Paeniclostridium_sordellii_AM370__.RAST.CDS.2860

68. 3-oxoacyl-[acyl-carrier-protein] reductase (n-C6:0), EC 1.1.1.100
   3-Oxohexanoyl-[acyl-carrier protein] + H+ + NADPH ⇌ (R)-3-Hydroxyhexanoyl-[acyl-carrier protein] + NADP+  (cytoplasm)
   Genes: Paeniclostridium_sordellii_AM370__.RAST.CDS.2173 or Paeniclostridium_sordellii_AM370__.RAST.CDS.2247 or Paeniclostridium_sordellii_AM370__.RAST.CDS.2862 or Paeniclostridium_sordellii_AM370__.RAST.CDS.2075 or Paeniclostridium_sordellii_AM370__.RAST.CDS.992 or Paeniclostridium_sordellii_AM370__.RAST.CDS.2032

69. 6-methyl-heptanoyl-ACPmalonyl-[acyl-carrier-protein] C-acyltransferase (decarboxylating), EC 2.3.1.41
   6-methyl-heptanoyl-ACP + H+ + Malonyl-[acyl-carrier protein] → 8-methyl-3-oxo-nonanoyl-ACP + acyl carrier protein + CO2  (cytoplasm)
   Genes: Paeniclostridium_sordellii_AM370__.RAST.CDS.2860 and Paeniclostridium_sordellii_AM370__.RAST.CDS.2865

70. 8-methyl-3-oxo-nonanoyl-ACPNADP+ oxidoreductase, EC 1.1.1.100
   8-methyl-3-oxo-nonanoyl-ACP + H+ + NADPH ⇌ 8-methyl-3-hydroxy-nonanoyl-ACP + NADP+  (cytoplasm)
   Genes: Paeniclostridium_sordellii_AM370__.RAST.CDS.2032 or Paeniclostridium_sordellii_AM370__.RAST.CDS.2075 or Paeniclostridium_sordellii_AM370__.RAST.CDS.992 or Paeniclostridium_sordellii_AM370__.RAST.CDS.2173 or Paeniclostridium_sordellii_AM370__.RAST.CDS.2247 or Paeniclostridium_sordellii_AM370__.RAST.CDS.2862

71. 3-oxoacyl-[acyl-carrier-protein] synthase (n-C8:0), EC 2.3.1.41
   H+ + Hexanoyl-ACP (n-C6:0ACP) + Malonyl-[acyl-carrier protein] → 3-Oxooctanoyl-[acyl-carrier protein] + acyl carrier protein + CO2  (cytoplasm)
   Genes: Paeniclostridium_sordellii_AM370__.RAST.CDS.2860 and Paeniclostridium_sordellii_AM370__.RAST.CDS.2865

72. 3-oxoacyl-[acyl-carrier-protein] reductase (n-C8:0), EC 1.1.1.100
   3-Oxooctanoyl-[acyl-carrier protein] + H+ + NADPH ⇌ (R)-3-Hydroxyoctanoyl-[acyl-carrier protein] + NADP+  (cytoplasm)
   Genes: Paeniclostridium_sordellii_AM370__.RAST.CDS.2173 or Paeniclostridium_sordellii_AM370__.RAST.CDS.2862 or Paeniclostridium_sordellii_AM370__.RAST.CDS.2247 or Paeniclostridium_sordellii_AM370__.RAST.CDS.2075 or Paeniclostridium_sordellii_AM370__.RAST.CDS.992 or Paeniclostridium_sordellii_AM370__.RAST.CDS.2032

73. 8-methyl-nonanoyl-ACPmalonyl-[acyl-carrier-protein] C-acyltransferase (decarboxylating), EC 2.3.1.41
   8-methyl-nonanoyl-ACP + H+ + Malonyl-[acyl-carrier protein] → 10-methyl-3-oxo-undecanoyl-ACP + acyl carrier protein + CO2  (cytoplasm)
   Genes: Paeniclostridium_sordellii_AM370__.RAST.CDS.2865 and Paeniclostridium_sordellii_AM370__.RAST.CDS.2860

74. 10-methyl-3-oxo-undecanoyl-ACPNADP+ oxidoreductase, EC 1.1.1.100
   10-methyl-3-oxo-undecanoyl-ACP + H+ + NADPH ⇌ 10-methyl-3-hydroxy-undecanoyl-ACP + NADP+  (cytoplasm)
   Genes: Paeniclostridium_sordellii_AM370__.RAST.CDS.2032 or Paeniclostridium_sordellii_AM370__.RAST.CDS.2075 or Paeniclostridium_sordellii_AM370__.RAST.CDS.992 or Paeniclostridium_sordellii_AM370__.RAST.CDS.2173 or Paeniclostridium_sordellii_AM370__.RAST.CDS.2862 or Paeniclostridium_sordellii_AM370__.RAST.CDS.2247

75. 3-hydroxyacyl-CoA ((R)-3-hydroxybutanoyl-CoA), EC 4.2.1.55
   (R)-3-hydroxybutanoyl-CoA(4-) ⇌ crotonoyl-CoA(4-) + H2O  (cytoplasm)

76. 3-hydroxyacyl-CoA dehydratase (3-hydroxybutanoyl-CoA), EC 4.2.1.17
   (S)-3-hydroxybutanoyl-CoA(4-) ⇌ crotonoyl-CoA(4-) + H2O  (cytoplasm)

77. 2-Methylprop-2-enoyl-CoA (2-Methylbut-2-enoyl-CoA), EC 4.2.1.17
   2-methylcrotonoyl-CoA(4-) + H2O ⇌ (2S,3S)-3-hydroxy-2-methylbutanoyl-CoA(4-)  (cytoplasm)

78. 3-hydroxyacyl-CoA dehydrogenase (2-Methylacetoacetyl-CoA), EC 1.1.1.35
   (2S,3S)-3-hydroxy-2-methylbutanoyl-CoA(4-) + NAD+ ⇌ 2-methylacetoacetyl-CoA(4-) + H+ + NADH  (cytoplasm)

79. 3-hydroxyacyl-CoA dehydrogenase (acetoacetyl-CoA), EC 1.1.1.35
   Acetoacetyl-CoA + H+ + NADH ⇌ (S)-3-hydroxybutanoyl-CoA(4-) + NAD+  (cytoplasm)

80. beta-ketoacyl-ACP synthase, EC 2.3.1.41
   Acetyl-ACP + H+ + Malonyl-[acyl-carrier protein] → acyl carrier protein + Acetoacetyl-ACP + CO2  (cytoplasm)
   Genes: Paeniclostridium_sordellii_AM370__.RAST.CDS.2860 and Paeniclostridium_sordellii_AM370__.RAST.CDS.2865

81. 3-oxoacyl-[acyl-carrier-protein] reductase (n-C4:0), EC 1.1.1.100
   Acetoacetyl-ACP + H+ + NADPH ⇌ (3R)-3-Hydroxyacyl-[acyl-carrier protein] + NADP+  (cytoplasm)
   Genes: Paeniclostridium_sordellii_AM370__.RAST.CDS.2075 or Paeniclostridium_sordellii_AM370__.RAST.CDS.992 or Paeniclostridium_sordellii_AM370__.RAST.CDS.2032 or Paeniclostridium_sordellii_AM370__.RAST.CDS.2173 or Paeniclostridium_sordellii_AM370__.RAST.CDS.2862 or Paeniclostridium_sordellii_AM370__.RAST.CDS.2247

Subsystem: Fatty acid synthesis